MapMan bin: External stimuli response > virus
Species: Utricularia gibba
Database: MapMan bin assignment (PLAZA 5.0)
Identifier: 26.11
Parent bin: External stimuli response
Child terms with annotated genes: External stimuli response > virus > virus movement (6); External stimuli response > virus > tobamovirus multiplication (4); External stimuli response > virus > virus infection (4)

External stimuli response > virus > virus movement (6):
unitig_26.g9724, unitig_27.g25157, unitig_62.g23744, unitig_748.g7337, unitig_748.g8468, unitig_749.g13732

External stimuli response > virus > tobamovirus multiplication (4):
- unitig_744.g24313
- unitig_746.g26748
- unitig_744.g24522
- unitig_0.g960

External stimuli response > virus > virus infection (4):
- unitig_578.g16732
- unitig_736.g22325
- unitig_85.g27238
- unitig_899.g15058
